Pathway: Starch and sucrose metabolism - Polynucleobacter duraquae
KEGG pathway pdq00500
Organism: Polynucleobacter duraquae (Prokaryotes > Bacteria > Betaproteobacteria > Polynucleobacter)
The steps and any description are KEGG's general ones. This genome's genes are matched to them by orthology.
Class: Metabolism > Carbohydrate metabolism

[Reactions]
- D-Glucose 1-phosphate => UDP-glucose. UTP + D-Glucose 1-phosphate <=> Diphosphate + UDP-glucose (R00289, EC 2.7.7.9). Catalysed by UTP--glucose-1-phosphate uridylyltransferase: CL55_00017120.
- D-Glucose 1-phosphate <=> D-Glucose 6-phosphate (R08639, EC 5.4.2.2). Catalysed by phosphomannomutase / phosphoglucomutase: CL55_00007120.
- D-Glucose 1-phosphate => CDP-glucose. CTP + D-Glucose 1-phosphate <=> Diphosphate + CDP-glucose (R00956, EC 2.7.7.33). Catalysed by glucose-1-phosphate cytidylyltransferase: CL55_00008910.
- D-Glucose 6-phosphate <=> D-Fructose 6-phosphate (R00771, EC 5.3.1.9). Catalysed by glucose-6-phosphate isomerase: CL55_00007130.
